Amino acid metabolism > degradation > aromatic amino acid > tyrosine > homogentisate dioxygenase
Saccharum spontaneum, MapMan bin assignment (PLAZA 5.0)

Identifier: 4.2.8.4.2
Parent bin: Amino acid metabolism > degradation > aromatic amino acid > tyrosine

Genes assigned to this bin (3):
- Sspon.08G0013010-3D
- Sspon.08G0013010-2B
- Sspon.08G0013010-1A
